Protoheme biosynthesis in Rhizobium skierniewicense

Class: Porphyrin-containing compound metabolism. Proteins placed by automatic annotation (unreviewed entries).

Sub-pathway: protoheme from protoporphyrin-IX
Step 1 of 1: protoporphyrin ferrochelatase (EC 4.98.1.1); coproporphyrin ferrochelatase (EC 4.99.1.9). Genes: hemH (GGQ73_002057, A0A7W6CF99)
  heme b + 2 H(+) = protoporphyrin IX + Fe(2+) [RHEA:22584]
  Fe-coproporphyrin III + 2 H(+) = coproporphyrin III + Fe(2+) [RHEA:49572]
